# ABC transporters - Metapseudomonas furukawaii
KEGG pathway pfuw02010
Organism: Metapseudomonas furukawaii (Prokaryotes > Bacteria > other Gammaproteobacteria > Metapseudomonas)
Projected from a reference pathway through KEGG orthologs, so not all of it need apply to this organism.
Class: Environmental Information Processing > Membrane transport

The ATP-binding cassette (ABC) transporters form one of the largest known protein families, and are widespread in bacteria, archaea, and eukaryotes. They couple ATP hydrolysis to active transport of a wide variety of substrates such as ions, sugars, lipids, sterols, peptides, proteins, and drugs. The structure of a prokaryotic ABC transporter usually consists of three components; typically two integral membrane proteins each having six transmembrane segments, two peripheral proteins that bind and hydrolyze ATP, and a periplasmic (or lipoprotein) substrate-binding protein. Many of the genes for the three components form operons as in fact observed in many bacterial and archaeal genomes. On the other hand, in a typical eukaryotic ABC transporter, the membrane spanning protein and the ATP-binding protein are fused, forming a multi-domain protein with the membrane-spanning domain (MSD) and the nucleotide-binding domain (NBD).

Interactions and regulation (reference wiring, genes placed by orthology):
- Sulfate/Thiosulfate is linked to the complex of KF707C_1330 [cysA]/KF707C_32920 [cysA] + KF707C_32780 [cysP] (relation type not given).
- Orthophosphate is linked to the complex of KF707C_56060 [pstB] + KF707C_25300 [pstS]/KF707C_56090 [pstS] (relation type not given).
- Nitrate/Nitrite/Cyanate is linked to KF707C_43240 [nrtC] (relation type not given).
- Orthophosphoric monoester is linked to KF707C_17800 [phnC] (relation type not given).
- Taurine is linked to the complex of KF707C_32940 [tauB] + KF707C_32930 [tauA] (relation type not given).
- Alkanesulfonate is linked to KF707C_22720 [ssuB] group (KF707C_22720 [ssuB], KF707C_32640 [ssuB], KF707C_32720 [ssuB], KF707C_32800 [ssuB]) (relation type not given).
- L-Glutamate/L-Aspartate is linked to the complex of KF707C_39000 [gltL] + KF707C_38980 [gltJ] + KF707C_38990 [gltK] + KF707C_38970 [gltI] (relation type not given).
- Spermidine/Putrescine is linked to KF707C_4700 [potA]/KF707C_7830 [potA] (relation type not given).
- Fe3+ is linked to KF707C_12880 [afuC]/KF707C_14220 [afuC]/KF707C_6620 [afuC] (relation type not given).
- Molybdate is linked to KF707C_13040 [modC] (relation type not given).
- L-Cystine is linked to KF707C_1830 [tcyC] (relation type not given).
- L-Amino acid is linked to the complex of KF707C_11270 [aapP] + KF707C_11280 [aapM] (relation type not given).
- Putrescine is linked to the complex of KF707C_2000 [potG] + KF707C_1990 [potF] (relation type not given).
- L-Arginine/L-Ornithine is linked to KF707C_13710 [aotP] (relation type not given).
- Lipopolysaccharide is linked to the complex of KF707C_9560 [lptB] + KF707C_10460 [lptG] (relation type not given).
- Heme is linked to KF707C_39760 [ccmA] (relation type not given).
- Betaine/Choline/L-Proline is linked to the complex of KF707C_24000 [proV]/KF707C_3580 [proV]/KF707C_53340 [proV] + KF707C_53350 [proW] + KF707C_24020 [proX] (relation type not given).
- L-Lysine/L-Arginine/L-Ornithine is linked to the complex of KF707C_53920 [putative lysine/arginine/ornithine/histidine/octopine transport system permease protein] + KF707C_53900 [putative lysine/arginine/ornithine/histidine/octopine transport system ATP-binding protein] + KF707C_53930 [putative lysine/arginine/ornithine/histidine/octopine transport system permease protein] + KF707C_53910 [putative lysine/arginine/ornithine/histidine/octopine transport system substrate-binding protein] (relation type not given).
- L-Valine/L-Leucine/L-Isoleucine is linked to the complex of KF707C_41660 [livF]/KF707C_51610 [livF] + KF707C_41380 [livK]/KF707C_41630 [livK]/KF707C_51650 [livK] (relation type not given).
- D-Methionine is linked to KF707C_32700 [metQ] (relation type not given).
- Dipeptide/Heme/5-Aminolevulinate is linked to KF707C_9280 [dppA]/KF707C_9300 [dppA] (relation type not given).
- Vitamin B12 is linked to KF707C_6510 [btuF] (relation type not given).
- D-Glucose/D-Mannose is linked to KF707C_41810 [gtsA] (relation type not given).
- Adenosine/Inosine/Uridine is linked to KF707C_50270 [nupB] (relation type not given).
- Zinc cation is linked to the complex of KF707C_660 [znuC] + KF707C_650 [znuB] + KF707C_680 [znuA] (relation type not given).

Genes:
- KF707C_41660: branched-chain amino acid transport ATP-binding protein LivF [K01996]
- KF707C_51610: branched-chain amino acid transport ATP-binding protein LivF [K01996]
- KF707C_41380: putative ABC transporter subunit [K01999]
- KF707C_41630: leucine-, isoleucine-, valine-, threonine-, and alanine-binding protein [K01999]
- KF707C_51650: branched-chain amino acid ABC transporter [K01999]
- KF707C_24000: L-proline glycine betaine ABC transport system permease protein ProV [K02000; EC 7.6.2.9]
- KF707C_3580: L-proline glycine betaine ABC transport system permease protein ProV [K02000; EC 7.6.2.9]
- KF707C_53340: histidine ABC transporter [K02000; EC 7.6.2.9]
- KF707C_53350: histidine ABC transporter [K02001]
- KF707C_24020: L-proline glycine betaine binding ABC transporter protein ProX [K02002]
- KF707C_12880: ferric iron ABC transporter [K02010; EC 7.2.2.7]
- KF707C_14220: ferric iron ABC transporter [K02010; EC 7.2.2.7]
- KF707C_6620: probable ATP-binding component of ABC transporter [K02010; EC 7.2.2.7]
- KF707C_13040: molybdenum transport ATP-binding protein ModC [K02017; EC 7.3.2.5]
- KF707C_56060: phosphate transport ATP-binding protein [K02036; EC 7.3.2.1]
- KF707C_25300: phosphate-binding protein [K02040]
- KF707C_56090: phosphate ABC transporter, periplasmic phosphate-binding protein [K02040]
- KF707C_17800: phosphonate ABC transporter ATP-binding protein [K02041; EC 7.3.2.2]
- KF707C_1330: sulfate and thiosulfate import ATP-binding protein CysA [K02045; EC 7.3.2.3]
- KF707C_32920: sulfate and thiosulfate import ATP-binding protein CysA [K02045; EC 7.3.2.3]
- KF707C_32780: sulfate-binding protein Sbp [K02048]
- KF707C_32700: methionine ABC transporter substrate-binding protein [K02073]
- KF707C_39760: ABC transporter involved in cytochrome c biogenesis [K02193; EC 7.6.2.5]
- KF707C_6510: vitamin B12 ABC transporter [K06858]
- KF707C_9560: lipopolysaccharide ABC transporter [K06861; EC 7.5.2.5]
- KF707C_680: zinc transport system substrate-binding protein [K09815]
- KF707C_650: zinc transport system permease protein [K09816]
- KF707C_660: zinc ABC transporter [K09817; EC 7.2.2.20]
- KF707C_11280: glutamate Aspartate transport system permease protein GltK [K09971]
- KF707C_11270: ABC-type polar amino acid transport system [K09972; EC 7.4.2.1]
- KF707C_38970: glutamate Aspartate periplasmic binding protein precursor GltI [K10001]
- KF707C_38990: glutamate Aspartate transport system permease protein GltK [K10002]
- KF707C_38980: glutamate Aspartate transport system permease protein GltJ [K10003]
- KF707C_39000: glutamate Aspartate transport ATP-binding protein GltL [K10004; EC 7.4.2.1]
- KF707C_1830: cystine ABC transporter [K10010; EC 7.4.2.1]
- KF707C_13710: arginine/ornithine ABC transporter [K10025; EC 7.4.2.1]
- KF707C_32940: taurine transport ATP-binding protein TauB [K10831; EC 7.6.2.7]
- KF707C_4700: putrescine transport ATP-binding protein PotA [K11072; EC 7.6.2.11]
- KF707C_7830: putrescine transport ATP-binding protein PotA [K11072; EC 7.6.2.11]
- KF707C_1990: putrescine ABC transporter putrescine-binding protein PotF [K11073]
- KF707C_2000: putrescine transport ATP-binding protein PotG [K11076; EC 7.6.2.16]
- KF707C_52440: lipid A export ATP-binding/permease protein MsbA [K11085; EC 7.5.2.6]
- KF707C_10460: predicted Permease [K11720]
- KF707C_9280: dipeptide-binding ABC transporter [K12368]
- KF707C_9300: dipeptide-binding ABC transporter [K12368]
- KF707C_12780: ABC exporter for hemopore HasA [K12536]
- KF707C_13200: ABC transporter [K12541]
- KF707C_36670: ABC transporter [K12541]
- KF707C_32930: taurine-binding periplasmic protein TauA [K15551]
- KF707C_22720: taurine transport ATP-binding protein TauB [K15555; EC 7.6.2.14]
- KF707C_32640: ABC transporter related [K15555; EC 7.6.2.14]
- KF707C_32720: alkanesulfonates ABC transporter ATP-binding protein [K15555; EC 7.6.2.14]
- KF707C_32800: alkanesulfonates ABC transporter ATP-binding protein [K15555; EC 7.6.2.14]
- KF707C_43240: nitrate ABC transporter [K15578; EC 7.3.2.4]
- KF707C_41810: glucose ABC transport system [K17315]
- KF707C_53910: putative lysine/arginine/ornithine/histidine/octopine transport system substrate-binding protein [K23055]
- KF707C_53920: putative lysine/arginine/ornithine/histidine/octopine transport system permease protein [K23056]
- KF707C_53930: putative lysine/arginine/ornithine/histidine/octopine transport system permease protein [K23057]
- KF707C_53900: histidine ABC transporter [K23058; EC 7.4.2.1]
- KF707C_1360: sulfate and thiosulfate binding protein CysP [K23163]
- KF707C_32890: sulfate and thiosulfate binding protein CysP [K23163]
- KF707C_50270: probable permease of ABC transporter [K23535]
